AGORA2 Ruminococcus bicirculans 80 3: Vitamin B2 metabolism
Organism: Ruminococcus bicirculans 80 3
3 reactions and 2 genes.

- ATP + GTP → AMP + Guanosine 3-diphosphate 5-triphosphate + H+ in the cytosol. GTP diphosphokinase (EC 2.7.6.5), encoded by 1160721.6.peg.1189. MetaNetX MNXR69192.
- ATP + Riboflavin → ADP + FMN + H+ in the cytosol. Riboflavin Kinase (EC 2.7.1.26), encoded by 1160721.6.peg.63 and 1160721.6.peg.63. KEGG R00549; MetaNetX MNXR103429.
- ATP + FMN + H+ → FAD + Diphosphate in the cytosol. FMN Adenylyltransferase (EC 2.7.7.2), encoded by 1160721.6.peg.63 and 1160721.6.peg.63. Rhea 17240; KEGG R00161; MetaNetX MNXR95501.

Genes: 1160721.6.peg.63, 1160721.6.peg.1189